A KEGG organism pathway
Organism: Ursus arctos (brown bear) (Eukaryotes > Animals > Mammals > Carnivora)
The steps and any description are KEGG's general ones. This genome's genes are matched to them by orthology.

Genes:
  DPP4 (113250838): dipeptidyl peptidase 4 [K01278; EC 3.4.14.5]
  EGFR (113257444): epidermal growth factor receptor isoform X1 [K04361; EC 2.7.10.1]
  CLDN34 (113240748): claudin-34 [K06087]
  CLDN2 (113241224): claudin-2 [K06087]
  CLDN9 (113245195): claudin-9 [K06087]
  CLDN6 (113245435): claudin-6 [K06087]
  CLDN5 (113245974): LOW QUALITY PROTEIN: claudin-5 [K06087]
  CLDN10 (113251472): claudin-10 isoform X1 [K06087]
  CLDN16 (113253547): LOW QUALITY PROTEIN: claudin-16 [K06087]
  CLDN1 (113253552): claudin-1 [K06087]
  CLDN18 (113253675): claudin-18 isoform X1 [K06087]
  CLDN19 (113254806): claudin-19 [K06087]
  CLDN11 (113255201): claudin-11 [K06087]
  CLDN14 (113255715): claudin-14 [K06087]
  CLDN17 (113255996): claudin-17 [K06087]
  CLDN20 (113259583): claudin-20 [K06087]
  CLDN12 (113259732): claudin-12 [K06087]
  CLDN25 (113259789): putative claudin-25 [K06087]
  CLDN23 (113262183): claudin-23 [K06087]
  113262241: putative claudin-24 [K06087]
  CLDN22 (113262242): claudin-22 [K06087]
  CLDN8 (113266879): claudin-8 [K06087]
  CLDN4 (113267786): claudin-4 [K06087]
  CLDN15 (113267832): claudin-15 isoform X1 [K06087]
  CLDN3 (113268002): claudin-3 [K06087]
  CLDN7 (113271113): claudin-7 [K06087]
  OCLN (113255249): occludin [K06088]
  HSPG2 (113268545): basement membrane-specific heparan sulfate proteoglycan core protein isoform X4 [K06255]
  CD9 (113257989): CD9 antigen [K06460]
  CD63 (113256459): CD63 antigen [K06497]
  CD81 (113243964): CD81 antigen isoform X2 [K06508]
  LAMP1 (113247564): lysosome-associated membrane glycoprotein 1 [K06528]
  LAMP2 (113270911): lysosome-associated membrane glycoprotein 2 isoform X2 [K06528]
  EPCAM (113245965): epithelial cell adhesion molecule [K06737]
  TSG101 (113265122): tumor susceptibility gene 101 protein [K12183]
  CHMP4A (113246033): LOW QUALITY PROTEIN: charged multivesicular body protein 4a [K12194]
  CHMP4B (113258502): charged multivesicular body protein 4b [K12194]
  VPS4A (113252426): vacuolar protein sorting-associated protein 4A isoform X1 [K12196]
  VPS4B (113253497): vacuolar protein sorting-associated protein 4B [K12196]
  CHMP1B (113245926): charged multivesicular body protein 1b [K12197]
  CHMP1A (113252129): charged multivesicular body protein 1a [K12197]
  PDCD6IP (113253763): programmed cell death 6-interacting protein isoform X1 [K12200]
  LDLR (113243010): low-density lipoprotein receptor [K12473]
  SCARB1 (113266877): scavenger receptor class B member 1 isoform X3 [K13885]
  SLC10A1 (113270388): hepatic sodium/bile acid cotransporter [K14341]
  CHMP7 (113269987): charged multivesicular body protein 7 isoform X1 [K15053]
  IST1 (113252451): vacuolar protein sorting-associated protein IST1 [K19476]
  TGOLN2 (113243219): trans-Golgi network integral membrane protein [K27870]

The pathway described above: Virion - Hepatitis viruses - Ursus arctos (brown bear)
KEGG pathway uah03272
Class: Genetic Information Processing > Information processing in viruses
